# Photosynthesis > photophosphorylation > ATP synthase complex > peripheral CF1 subcomplex

Organism: Spirodela polyrhiza
Source: MapMan bin assignment (PLAZA 5.0)

Photosynthesis > photophosphorylation > ATP synthase complex > peripheral CF1 subcomplex > subunit gamma (1):
- Spipo8G0009000

Photosynthesis > photophosphorylation > ATP synthase complex > peripheral CF1 subcomplex > subunit delta (1):
- Spipo15G0006500

Identifier: 1.1.9.2
Parent bin: Photosynthesis > photophosphorylation > ATP synthase complex
Child terms with annotated genes: Photosynthesis > photophosphorylation > ATP synthase complex > peripheral CF1 subcomplex > subunit gamma (1); Photosynthesis > photophosphorylation > ATP synthase complex > peripheral CF1 subcomplex > subunit delta (1)
